Organism: Kaistella haifensis DSM 19056. Proteins placed by automatic annotation (unreviewed entries).

Other members. Genes: efp (AP75_07095, A0A2D0A6R6)

Pathway: polypeptide chain elongation (protein biosynthesis) in Kaistella haifensis DSM 19056.
